Organism: Medicago truncatula
Source: MapMan bin assignment (PLAZA 5.0)

Remodeling factor (1):
Medtr5g020000

Methyltransferase (2):
Medtr2g046020 Medtr6g065580

Regulatory cofactor (3):
Medtr5g098680, Medtr8g102580, Medtr3g114910

Chromomethylase (8):
Medtr4g017850, Medtr5g023660, Medtr5g066780, Medtr6g037900, Medtr6g084890, Medtr6g088715, Medtr7g007090, Medtr8g071100

ASI1-AIPP1-EDM2 silencing regulator complex (9):
Medtr1g008610, Medtr1g008670, Medtr2g062470, Medtr3g021420, Medtr3g030930, Medtr3g055370, Medtr3g109470, Medtr7g090650, Medtr8g009000

BRAT1-BRP1 anti-silencing regulator complex (2):
Medtr4g067100, Medtr2g078630

MapMan bin: Chromatin organisation > DNA methylation > RNA-independent DNA methylation
Identifier: 12.5.2
Parent bin: Chromatin organisation > DNA methylation
Child terms with annotated genes: Chromatin organisation > DNA methylation > RNA-independent DNA methylation > chromatin remodeling factor (DDM1) (1); Chromatin organisation > DNA methylation > RNA-independent DNA methylation > DNA methyltransferase (MET) (2); Chromatin organisation > DNA methylation > RNA-independent DNA methylation > regulatory cofactor (ORTH/VIM) (3); Chromatin organisation > DNA methylation > RNA-independent DNA methylation > DNA chromomethylase (CMT) (8); Chromatin organisation > DNA methylation > RNA-independent DNA methylation > ASI1-AIPP1-EDM2 chromatin silencing regulator complex (9); Chromatin organisation > DNA methylation > RNA-independent DNA methylation > BRAT1-BRP1 anti-silencing regulator complex (2)
